Organism: Micromonospora robiginosa. Proteins placed by automatic annotation (unreviewed entries).

Sub-pathway: CoA from (R)-pantothenate
Step 1 of 5: pantothenate kinase (EC 2.7.1.33). Genes: coaX (H1D33_05260, A0A7L6B8I5)
  (R)-pantothenate + ATP = (R)-4'-phosphopantothenate + ADP + H(+) [RHEA:16373]
Step 3 of 5: phosphopantothenoylcysteine decarboxylase (EC 4.1.1.36); phosphopantothenate--cysteine ligase (CTP) (EC 6.3.2.5). Genes: coaBC (H1D33_17750, A0A7L6AZV9)
  N-[(R)-4-phosphopantothenoyl]-L-cysteine + H(+) = (R)-4'-phosphopantetheine + CO2 [RHEA:16793]
  (R)-4'-phosphopantothenate + L-cysteine + CTP = N-[(R)-4-phosphopantothenoyl]-L-cysteine + CMP + diphosphate + H(+) [RHEA:19397]
Step 4 of 5: pantetheine-phosphate adenylyltransferase (EC 2.7.7.3). Genes: coaD (H1D33_16105, A0A7L6AZE5), coaD (H1D33_13560, A0A7L6BD31)
  (R)-4'-phosphopantetheine + ATP + H(+) = 3'-dephospho-CoA + diphosphate [RHEA:19801]
Step 5 of 5: dephospho-CoA kinase (EC 2.7.1.24). Genes: coaE (H1D33_27380, A0A7L6B4Y7)
  3'-dephospho-CoA + ATP = ADP + CoA + H(+) [RHEA:18245]

Pathway: coenzyme A biosynthesis (cofactor biosynthesis) in Micromonospora robiginosa.
